OR6C68
Organism: Homo sapiens
Evidence: text mining, prediction, high-throughput screens or automatic expansion of pathway diagrams; not curated as such by hand
Identifier: A6NDL8
Protein name: Olfactory receptor 6C68

Text-mined or predicted regulation:
Transcription factors without a cited paper, each regulates transcription of OR6C68: CEBPA, FOXA1, GATA3, HNF4A [PAZAR, DoRothEA confidence D]

Intercellular roles and location: cell surface, plasma membrane, receptor, transmembrane